# Lipid metabolism > glycerolipid biosynthesis > diacylglycerol

Organism: Durio zibethinus
Source: MapMan bin assignment (PLAZA 5.0)

Lipid metabolism > glycerolipid biosynthesis > diacylglycerol > phosphatidate phosphatase (LPP-alpha) (5):
Duzib268G1704 Duzib251G0086 Duzib268G1748 Duzib205G1977 Duzib133G1188

Lipid metabolism > glycerolipid biosynthesis > diacylglycerol > phosphatidate phosphatase (LPP-beta) (1):
- Duzib205G1442

Lipid metabolism > glycerolipid biosynthesis > diacylglycerol > phosphatidate phosphatase (LPP-gamma) (1):
- Duzib128G1803

Lipid metabolism > glycerolipid biosynthesis > diacylglycerol > phosphatidate phosphatase (LPP-epsilon) (1):
- Duzib264G0171

Identifier: 5.2.2
Parent bin: Lipid metabolism > glycerolipid biosynthesis
Child terms with annotated genes: Lipid metabolism > glycerolipid biosynthesis > diacylglycerol > phosphatidate phosphatase (LPP-alpha) (5); Lipid metabolism > glycerolipid biosynthesis > diacylglycerol > phosphatidate phosphatase (LPP-beta) (1); Lipid metabolism > glycerolipid biosynthesis > diacylglycerol > phosphatidate phosphatase (LPP-gamma) (1); Lipid metabolism > glycerolipid biosynthesis > diacylglycerol > phosphatidate phosphatase (LPP-epsilon) (1)
